L-arginine degradation via AST pathway in Pseudoalteromonas porphyrae

Class: Amino-acid degradation. Proteins placed by automatic annotation (unreviewed entries).

Sub-pathway: L-glutamate and succinate from L-arginine
Step 2 of 5: N-succinylarginine dihydrolase (EC 3.5.3.23). Genes: astB (ADS77_00365, A0A0N1MW65)
  N(2)-succinyl-L-arginine + 2 H2O + 2 H(+) = N(2)-succinyl-L-ornithine + 2 NH4(+) + CO2 [RHEA:19533]
Step 4 of 5: succinylglutamate-semialdehyde dehydrogenase (EC 1.2.1.71). Genes: astD (ADS77_12395, A0A0N1EWJ3), astD (ADS77_02960, A0A0N1MW19)
  N-succinyl-L-glutamate 5-semialdehyde + NAD(+) + H2O = N-succinyl-L-glutamate + NADH + 2 H(+) [RHEA:10812]
Step 5 of 5: succinylglutamate desuccinylase (EC 3.5.1.96). Genes: astE (ADS77_03610, A0A0N1MVU8)
  N-succinyl-L-glutamate + H2O = L-glutamate + succinate [RHEA:15169]
